A KEGG organism pathway
Organism: Aquidulcibacter paucihalophilus (Prokaryotes > Bacteria > Alphaproteobacteria > Aquidulcibacter)
Projected from a reference pathway through KEGG orthologs, so not all of it need apply to this organism.

Genes
- KB221_12985: flagellar hook-basal body complex protein FliE [K02408]
- fliF (KB221_12940): flagellar basal-body MS-ring/collar protein FliF [K02409]
- fliG (KB221_12935): flagellar motor switch protein FliG [K02410]
- KB221_12930: flagellar assembly protein FlbE [K02411]
- fliI (KB221_04425): flagellar protein export ATPase FliI [K02412; EC 7.4.2.8]
- KB221_04420: flagellar export protein FliJ [K02413]
- KB221_12215: flagellar hook-length control protein FliK [K02414]
- KB221_11365: flagellar basal body-associated FliL family protein [K02415]
- fliM (KB221_11360): flagellar motor switch protein FliM [K02416]
- KB221_11270: FliM/FliN family flagellar motor switch protein [K02417]
- fliN (KB221_12925): flagellar motor switch protein FliN [K02417]
- KB221_13000: flagellar biosynthetic protein FliO [K02418]
- fliP (KB221_13005): flagellar type III secretion system pore protein FliP [K02419]
- fliQ (KB221_12955): flagellar biosynthesis protein FliQ [K02420]
- fliR (KB221_12950): flagellar biosynthetic protein FliR [K02421]
- flhA (KB221_12910): flagellar biosynthesis protein FlhA [K02400]
- flhB (KB221_12945): flagellar biosynthesis protein FlhB [K02401]
- KB221_11380: flagella basal body P-ring formation protein FlgA [K02386]
- flgB (KB221_12995): flagellar basal body rod protein FlgB [K02387]
- flgC (KB221_12990): flagellar basal body rod protein FlgC [K02388]
- KB221_12220: flagellar hook capping FlgD N-terminal domain-containing protein [K02389]
- flgE (KB221_12225): flagellar hook protein FlgE [K02390]
- flgF (KB221_11370): flagellar basal-body rod protein FlgF [K02391]
- flgG (KB221_11375): flagellar basal-body rod protein FlgG [K02392]
- flgH (KB221_11385): flagellar basal body L-ring protein FlgH [K02393]
- KB221_08925: flagellar basal body P-ring protein FlgI [K02394]
- KB221_08930: rod-binding protein [K02395]
- flgK (KB221_12210): flagellar hook-associated protein FlgK [K02396]
- KB221_12205: flagellin [K02397]
- KB221_04985: flagellin [K02406]
- KB221_04990: flagellin [K02406]
- KB221_05000: flagellin [K02406]
- motA (KB221_00175): flagellar motor stator protein MotA [K02556]
- KB221_08520: flagellar motor protein MotB [K02557]
- rpoD (KB221_04195): RNA polymerase sigma factor RpoD [K03086]
- rpoN (KB221_14410): RNA polymerase factor sigma-54 [K03092]
- KB221_12920: sigma-54 dependent transcriptional regulator [K10943]

This pathway is Flagellar assembly - Aquidulcibacter paucihalophilus.
KEGG pathway apah02040
Class: Cellular Processes > Cell motility
